Pathway: Toluene degradation - Roseomonas marmotae
KEGG pathway rmt00623
Organism: Roseomonas marmotae (Prokaryotes > Bacteria > Alphaproteobacteria > Roseomonas)
The steps and any description are KEGG's general ones. This genome's genes are matched to them by orthology.
Only part of this genome's gene assignments is listed here.
Class: Metabolism > Xenobiotics biodegradation and metabolism

Reactions:
* Benzyl alcohol => Benzaldehyde. Benzyl alcohol + NAD+ <=> Benzaldehyde + NADH + H+ (R01763, EC 1.1.1.90). Catalysed by aryl-alcohol dehydrogenase: IAI58_17100.
* 3-Chloro-2-methyldienelactone => 3-Chloro-2-methylmaleylacetate. 3-Chloro-2-methyldienelactone + H2O <=> 3-Chloro-2-methylmaleylacetate (R09220, EC 3.1.1.45). Catalysed by carboxymethylenebutenolidase: IAI58_07690, IAI58_08775, IAI58_14510.
* 2-Chloro-5-methyl-cis-dienelactone => 2-Chloro-5-methylmaleylacetate. 2-Chloro-5-methyl-cis-dienelactone + H2O <=> 2-Chloro-5-methylmaleylacetate (R09222, EC 3.1.1.45). Catalysed by carboxymethylenebutenolidase: IAI58_07690, IAI58_08775, IAI58_14510.
